Glycine, serine and threonine metabolism in Rhinopithecus roxellana
Subsystem of 61622 (GEMsforTrophicLevels), a genome-scale metabolic model of Rhinopithecus roxellana. It holds 68 reactions and 58 genes.

1. HMR_0457, EC 2.7.1.31
   ATP + glycerate => 3-phospho-D-glycerate + ADP + H+  (cytosol)
   Genes: GLYCTK
   Evidence: PMID 16753811, 216417, 2537226, 6252205

2. HMR_3839, EC 1.1.1.95
   3-phospho-D-glycerate + NAD+ <=> 3-phosphonooxypyruvate + H+ + NADH  (cytosol)
   Genes: UBAC2 or PHGDH
   Evidence: PMID 14645240

3. HMR_3841, EC 2.6.1.52
   3-phosphonooxypyruvate + glutamate <=> 3-phosphoserine + AKG  (cytosol)
   Genes: ENSRROG00000034396
   Evidence: PMID 12633500, 6089514

4. HMR_3843, EC 3.1.3.3
   3-phosphoserine + H2O => Pi + serine  (cytosol)
   Genes: VPS29 or PSPH
   Evidence: PMID 4307821

5. HMR_3845, EC 2.1.2.1
   serine + THF <=> 5,10-methylene-THF + glycine + H2O  (cytosol)
   Genes: SHMT1
   Evidence: PMID 10762066, 6821365, 8505317

6. HMR_3901, EC 2.1.1.20
   glycine + SAM => H+ + SAH + sarcosine  (cytosol)
   Genes: GNMT
   Evidence: PMID 9597750

7. N, N-Dimethylglycine:Electron-Transfer Flavoprotein Oxidoreductase (Demethylating), EC 1.5.8.4
   formaldehyde + H+ + NADPH + sarcosine <=> dimethylglycine + H2O + NADP+  (cytosol)
   Genes: DMGDH or PDPR

8. HMR_4582, EC 2.1.4.1
   arginine + glycine <=> guanidinoacetate + ornithine  (cytosol)
   Genes: GATM
   Evidence: PMID 15465786, 9148748

9. Formation of Hexanoyl-Glycine, EC 2.3.1.13
   glycine + hexanoyl-CoA => CoA + H+ + Hexanoyl-Glycine  (cytosol)
   Genes: GLYAT
   Evidence: PMID 500826, 8283379, 22133302, 8725270

10. Formation of Suberyl-Glycine, EC 2.3.1.13
   glycine + Suberyl Coenzyme A => CoA + H+ + Suberyl-Glycine  (cytosol)
   Genes: GLYAT
   Evidence: PMID 2775902, 947635

11. L-allo-threonine acetaldehyde-lyase (glycine-forming), EC 4.1.2.48, 4.1.2.49
   L-Allothreonine <=> acetaldehyde + glycine  (cytosol)

12. HMR_3883, EC 4.3.1.17, 4.3.1.19
   serine => H+ + NH3 + pyruvate  (cytosol)
   Genes: SDS or SRR or SDSL
   Evidence: PMID 4433562

13. HMR_4198, EC 2.6.1.51
   pyruvate + serine => alanine + hydroxypyruvate  (cytosol)
   Genes: AGXT
   Evidence: PMID 10347152, 6469715

14. HMR_4199, EC 3.5.1.14
   H2O + N-acetyl-L-alanine <=> acetate + alanine  (cytosol)
   Genes: ENSRROG00000030452
   Evidence: PMID 9518469

15. HMR_4937, EC 2.3.2.2
   alanine + GSH <=> cys-gly + gamma-L-glutamyl-L-alanine  (cytosol)
   Genes: LOC104671265 or LOC104673929 or GGT5 or ENSRROG00000038929 or GGT7 or GGT1 or GGT6
   Evidence: PMID 7892271

16. HMR_4466, EC 5.3.1.22
   hydroxypyruvate => 2-hydroxy-3-oxopropanoate  (cytosol)
   Genes: HYI

17. HMR_4200, EC 4.3.1.17, 4.3.1.19
   serine => dehydroalanine + H2O  (cytosol)
   Genes: SDS or SRR or SDSL
   Evidence: PMID 4433562

18. HMR_3974, EC 4.3.1.17, 4.3.1.19
   dehydroalanine + H2O => H+ + NH3 + pyruvate  (cytosol)
   Genes: SDS or SRR or SDSL
   Evidence: PMID 15618015, 4156834

19. HMR_0460, EC 2.7.1.31
   ATP + glycerate => 3-phospho-D-glycerate + ADP + H+  (mitochondria)
   Genes: GLYCTK
   Evidence: PMID 16753811, 216417, 2537226, 6252205

20. HMR_3750, EC 2.3.1.13
   CoA + H+ + isobutyrylglycine <=> glycine + isobutyryl-CoA  (mitochondria)
   Genes: LOC104680419 or GLYAT
   Evidence: PMID 3707752

21. HMR_3771, EC 2.3.1.13
   CoA + H+ + isovalerylglycine <=> glycine + isovaleryl-CoA  (mitochondria)
   Genes: LOC104680419 or GLYAT
   Evidence: PMID 3707752

22. HMR_3772, EC 2.3.1.13
   3-methylcrotonoylglycine + CoA + H+ <=> 3-methylcrotonyl-CoA + glycine  (mitochondria)
   Genes: LOC104680419 or GLYAT
   Evidence: PMID 657530, 11406611

23. HMR_3770, EC 1.3.8.5
   3-methylcrotonyl-CoA + FADH2 <=> FAD + isovaleryl-CoA  (mitochondria)
   Genes: ACADSB

24. HMR_3782, EC 2.3.1.13
   2-methylbutyryl-CoA + glycine <=> 2-methylbutyrylglycine + CoA + H+  (mitochondria)
   Genes: LOC104680419 or GLYAT
   Evidence: PMID 3707752

25. HMR_3847, EC 2.3.1.29
   CoA + L-2-amino-3-oxobutanoic acid <=> acetyl-CoA + glycine  (mitochondria)
   Genes: GCAT

26. HMR_3794, EC 2.3.1.1
   CoA + H+ + N-acetyl-L-alanine <=> acetyl-CoA + alanine  (mitochondria)
   Genes: NAGS
   Evidence: PMID 12594532, 12459178

27. Acetylation of Glycine
   acetyl-CoA + glycine => CoA + H+ + Acetyl-Glycine  (mitochondria)
   Evidence: PMID 24816252

28. Acetylation of Threonine
   acetyl-CoA + threonine => CoA + H+ + Acetyl-Threonine  (mitochondria)
   Evidence: PMID 24816252

29. Acetylation of Homoserine
   acetyl-CoA + homoserine => CoA + H+ + Acetylhomoserine  (mitochondria)
   Evidence: PMID 24816252

30. HMR_4788, EC 2.6.1.44
   alanine + glyoxalate => glycine + pyruvate  (mitochondria)
   Genes: AGXT2 or AGXT

31. HMR_3939, EC 2.3.1.37
   2-amino-3-oxoadipate + CoA <=> glycine + succinyl-CoA  (mitochondria)
   Genes: ALAS1 or CPNE7 or ALAS2
   Evidence: PMID 7592562

32. HMR_4742, EC 2.3.1.37
   glycine + H+ + succinyl-CoA => 5-aminolevulinate + CO2 + CoA  (mitochondria)
   Genes: ALAS1 or CPNE7 or ALAS2
   Evidence: PMID 7592562

33. HMR_4792, EC 2.1.2.1
   5,10-methylene-THF + glycine + H2O <=> serine + THF  (mitochondria)
   Genes: SHMT2
   Evidence: PMID 10762066, 6821365, 8505317

34. HMR_8434, EC 1.8.1.4, 2.1.2.10
   S-aminomethyldihydrolipoamide + THF => 5,10-methylene-THF + dihydrolipoamide + H+ + NH3  (mitochondria)
   Genes: (LOC104678448 or ENSRROG00000038669) and AMT and LOC104657668 and DLD

35. HMR_6409, EC 1.8.1.4, 2.1.2.10
   H+ + lipoamide + NADH <=> dihydrolipoamide + NAD+  (mitochondria)
   Genes: (LOC104678448 or ENSRROG00000038669) and AMT and LOC104657668 and DLD
   Evidence: PMID 2643922

36. HMR_8436, EC 1.8.1.4, 2.1.2.10
   S-aminomethyldihydrolipoylprotein + THF => 5,10-methylene-THF + dihydrolipoylprotein + H+ + NH3  (mitochondria)
   Genes: (LOC104678448 or ENSRROG00000038669) and AMT and LOC104657668 and DLD

37. HMR_8437, EC 1.8.1.4, 2.1.2.10
   H+ + lipoylprotein + NADH <=> dihydrolipoylprotein + NAD+  (mitochondria)
   Genes: (LOC104678448 or ENSRROG00000038669) and AMT and LOC104657668 and DLD

38. HMR_8433, EC 1.8.1.4, 2.1.2.10
   glycine + H+ + lipoamide => CO2 + S-aminomethyldihydrolipoamide  (mitochondria)
   Genes: (LOC104678448 or ENSRROG00000038669) and AMT and LOC104657668 and DLD

39. HMR_8435, EC 1.4.4.2
   glycine + H+ + lipoylprotein => CO2 + S-aminomethyldihydrolipoylprotein  (mitochondria)
   Genes: (LOC104678448 or ENSRROG00000038669) and AMT and LOC104657668 and DLD

40. Formation of Propionyl-Glycine, EC 2.3.1.13
   glycine + propanoyl-CoA <=> CoA + H+ + Propionyl-Glycine  (mitochondria)
   Genes: GLYAT

41. Formation of Tiglylglycine, EC 2.3.1.13
   glycine + tiglyl-CoA <=> CoA + H+ + Tiglyl Glycine  (mitochondria)
   Genes: GLYAT

42. HMR_3752, EC 1.3.8.5
   FADH2 + methacrylyl-CoA <=> FAD + isobutyryl-CoA  (mitochondria)
   Genes: ACADSB

43. HMR_3784, EC 1.3.8.5
   2-methylbutyryl-CoA + FAD <=> FADH2 + tiglyl-CoA  (mitochondria)
   Genes: ACADSB

44. HMR_3849, EC 1.5.3.1, 1.5.99.1
   H2O + O2 + sarcosine => formaldehyde + glycine + H2O2  (peroxisome)
   Genes: PIPOX or SARDH

45. HMR_4789, EC 1.4.3.3
   glycine + H2O + O2 => glyoxalate + H+ + H2O2 + NH3  (peroxisome)
   Genes: DAO

46. HMR_4791, EC 2.6.1.44
   alanine + glyoxalate => glycine + pyruvate  (peroxisome)
   Genes: AGXT

47. HMR_4467, EC 2.6.1.51
   pyruvate + serine => alanine + hydroxypyruvate  (peroxisome)
   Genes: AGXT

48. HMR_3852, EC 1.4.3.21
   aminoacetone + H2O + O2 => H+ + H2O2 + methylglyoxal + NH3  (cytosol)
   Genes: ENSRROG00000029395

49. HMR_3856, EC 1.1.1.79, 1.1.1.81
   H+ + methylglyoxal + NADH => D-lactaldehyde + NAD+  (cytosol)
   Genes: GRHPR

50. HMR_3860
   H+ + L-2-amino-3-oxobutanoic acid => aminoacetone + CO2  (mitochondria)

51. HMR_4584, EC 2.7.3.2
   ATP + creatine <=> ADP + creatine-phosphate + H+  (cytosol)
   Genes: CKMT2 or ENSRROG00000039088 or LOC104675001 or CKM

52. HMR_4696, EC 1.1.99.1
   choline + NAD+ => betaine_aldehyde + H+ + NADH  (cytosol)
   Genes: CHDH

53. HMR_4697, EC 1.2.1.8
   betaine_aldehyde + H2O + NAD+ => betaine + 2 H+ + NADH  (cytosol)
   Genes: ALDH7A1 or LOC104659875
   Evidence: PMID 10505788, 7646513

54. HMR_4699, EC 2.1.1.5
   betaine + homocysteine => dimethylglycine + methionine  (cytosol)
   Genes: BHMT or BHMT2

55. HMR_4698, EC 1.2.1.8
   betaine_aldehyde + H2O + NADP+ => betaine + 2 H+ + NADPH  (cytosol)
   Genes: ALDH7A1 or LOC104659875
   Evidence: PMID 10505788, 7646513

56. HMR_8439, EC 1.5.8.4
   dimethylglycine + FAD + H2O => FADH2 + formaldehyde + sarcosine  (mitochondria)
   Genes: DMGDH

57. HMR_8441, EC 1.1.99.1
   choline + FAD => betaine_aldehyde + FADH2  (mitochondria)
   Genes: CHDH

58. HMR_8440, EC 1.2.1.8
   betaine_aldehyde + H2O + NAD+ => betaine + 2 H+ + NADH  (mitochondria)
   Genes: ALDH7A1 or LOC104659875

59. HMR_9718, EC 2.7.1.39
   ATP + homoserine => ADP + H+ + O-phospho-L-homoserine  (cytosol)

60. HMR_9486, EC 4.2.3.1
   H2O + O-phospho-L-homoserine => Pi + threonine  (cytosol)
   Genes: THNSL1

61. HMR_4284
   threonine => acetaldehyde + glycine  (cytosol)

62. HMR_4348, EC 4.3.1.19
   threonine => 2-oxobutyrate + H+ + NH3  (cytosol)
   Genes: SDS or SDSL

63. HMR_8442, EC 1.2.7.2
   2-oxobutyrate + CoA + NAD+ => CO2 + NADH + propanoyl-CoA  (cytosol)

64. L-threonine:NAD+ oxidoreductase, EC 1.1.1.103
   NAD+ + threonine <=> H+ + NADH + L-2-amino-3-oxobutanoic acid  (cytosol)

65. HMR_5392, EC 6.3.2.17
   6 ATP + 6 glutamate + THF => 6 ADP + 6 H+ + 6 Pi + THF-hexaglutamate  (cytosol)
   Genes: FPGS
   Evidence: PMID 16859665, 2645826, 2695555, 7027025, 7142207

66. HMR_5393, EC 3.4.19.9
   6 H2O + THF-hexaglutamate => 6 glutamate + THF  (cytosol)
   Genes: GGH
   Evidence: PMID 12909365, 16859665

67. HMR_7702, EC 1.1.1.79, 1.1.1.81
   glyoxalate + H+ + NADPH <=> glycolate + NADP+  (cytosol)
   Genes: GRHPR

68. HMR_7703, EC 1.1.3.15
   glycolate + O2 => glyoxalate + H2O2  (cytosol)
   Genes: HAO1 or HAO2

Genes: GLYCTK, LOC104680419, GLYAT, ACADSB, NAGS, UBAC2, PHGDH, ENSRROG00000034396, VPS29, PSPH, SHMT1, GCAT, PIPOX, SARDH, ENSRROG00000029395, GRHPR, SDS, SRR, SDSL, GNMT, ALAS1, CPNE7, ALAS2, AGXT, ENSRROG00000030452, HYI, GATM, CKMT2, ENSRROG00000039088, LOC104675001, CKM, CHDH, ALDH7A1, LOC104659875, BHMT, BHMT2, DMGDH, PDPR, AGXT2, DAO, SHMT2, LOC104671265, LOC104673929, GGT5, ENSRROG00000038929, GGT7, GGT1, GGT6, FPGS, GGH, LOC104678448, ENSRROG00000038669, AMT, LOC104657668, DLD, HAO1, HAO2, THNSL1